Nuclear events mediated by NFE2L2

Organism: Schizosaccharomyces pombe
Source: Reactome R-SPO-9759194

Inferred computationally, by protein orthology, from the curated human pathway; names of forms and residue numbers follow that pathway's proteins.

References, PMID: 32284348

Part of: KEAP1-NFE2L2 pathway
Contains the pathways:
- NFE2L2 regulating anti-oxidant/detoxification enzymes

Members (sub-pathways included) (2): srx1, tpx1